Glycosphingolipid biosynthesis - ganglio series in unclassified Lachnospiraceae (metagenomic species pangenome msp_1501)
Subsystem of Gut microbiome atlas model msp_1501, a genome-scale metabolic model of unclassified Lachnospiraceae (metagenomic species pangenome msp_1501). It holds 4 reactions.
The model file names no subsystems; reactions are grouped by the subsystem or pathway that their identifiers have in BiGG, VMH, KEGG or MetaCyc, so a group may be only a fragment of its pathway.

1. UDP-N-Acetyl-D-galactosamine:(N-acetylneuraminyl)-D-galactosyl--D-, EC 2.4.1.92
   UDP-N-acetyl-D-galactosamine + LacCer <-> UDP + GA2  (cytosol)

2. (N-Acetylneuraminyl)-galactosylglucosylceramide, EC 2.4.1.92
   UDP-N-acetyl-D-galactosamine + GD3 <-> UDP + GD2  (cytosol)

3. (N-Acetylneuraminyl)-galactosylglucosylceramide, EC 2.4.1.92, 2.4.1.165
   UDP-N-acetyl-D-galactosamine + GM3 <-> UDP + GM2  (cytosol)

4. N-Acetyl-D-galactosaminyl-(N-acetylneuraminyl)-D-galactosyl-D-, EC 3.2.1.52
   H2O + GM2 -> N-Acetyl-D-chondrosamine + GM3  (cytosol)